Organism: Coccomyxa subellipsoidea C-169
Source: CsubellipsoideaCyc 1.0 (computationally predicted pathway/genome database)

Reaction steps:
1. a CDP-diacylglycerol + myo-inositol => a 1-phosphatidyl-1D-myo-inositol + CMP + H+ (EC 2.7.8.11)
   enzyme: phosphatidylinositol synthase, encoded by 20883; evidence: computational
2. a 1-phosphatidyl-1D-myo-inositol + ATP => a 1-phosphatidyl-1D-myo-inositol 4-phosphate + ADP + H+ (EC 2.7.1.67)
   enzyme: phosphatidylinositol 4-kinase, encoded by 31509, 66665, 19170; evidence: computational
3. a 1-phosphatidyl-1D-myo-inositol 4-phosphate + ATP => a 1-phosphatidyl-1D-myo-inositol 4,5-bisphosphate + ADP + H+ (EC 2.7.1.68)
   enzyme: phosphatidylinositol 4 phosphate 5 kinase, encoded by 55839, 7484, 66499, 38742, 49383, 42518; evidence: computational
4. a 1-phosphatidyl-1D-myo-inositol 5-phosphate + ATP => a 1-phosphatidyl-1D-myo-inositol 4,5-bisphosphate + ADP + H+ (EC 2.7.1.149)
   no enzyme is linked to this step in the database
5. a 1-phosphatidyl-1D-myo-inositol 4,5-bisphosphate + H2O => a 1,2-diacyl-sn-glycerol + D-myo-inositol (1,4,5)-trisphosphate + H+ (EC 3.1.4.11)
   no enzyme is linked to this step in the database
   follows step 3

Genes (10): 20883, 31509, 66665, 19170, 55839, 7484, 66499, 38742, 49383, 42518

Pathway name: D-myo-inositol (1,4,5)-trisphosphate biosynthesis

Identifier: PWY-6351
Synonyms: IP3 biosynthesis
Pathway class: Cyclitol Biosynthesis
Linked pathways: myo-inositol -> myo-inositol biosynthesis
Evidence: computational

Summary:
Supporting evidence for this pathway in Coccomyxa subellipsoidea C-169: This pathway is on the list of Accept-If-Predicted Pathways, which includes pathways that are present widely throughout the plant kingdom. 

Summary from MetaCyc:

General Background

myo-Inositol-containing phospholipids play an important role in the control of cellular functions within eukaryotic cells, being part of the intracellular signal transductions pathways from various regulators, including hormones, neurotransmitters, growth factors, and serum [PMID 164246]. When these regulators interact with their receptors in cell membranes, they induce the hydrolysis of certain phosphoinositides to produce second messenger molecules.

A particularly important reaction is the cleavage of 1-phosphatidyl-1D-myo-inositol 4,5-bisphosphate, which produces two important secondary messaengers. One of the cleavage products, D-myo-inositol (1,4,5)-trisphosphate, mobilizes Ca2+ ions from intracellular vesicular stores [PMID 6605482, 6146314] while the other product, 1,2-diacyl-sn-glycerol, activates protein kinase C [PMID 438153, 6232463], resulting in a variety of biochemical and pharmacological responses. The second messengers derived from inositol phospholipids are crucial for initiation of cellular activation, proliferation, differentiation and apoptosis.

Variability in the sensitivity of individual receptors to D-myo-inositol (1,4,5)-trisphosphate is a key factor that determines whether transient fluxes of Ca2+ release are destined to remain a localized phenomenon, or instead are recruited to produce calcium waves that sweep across the cell.

About This Pathway

Phosphatidylinositol is synthesized from CDP-diacylglycerol and myo-inositol by phosphatidylinositol synthase.

This compound can be phosphorylated by several kinases. In this pathway, it is converted by phosphatidylinositol 4-kinase enzymes to phosphatidylinositol 4-phosphate, which is phosphorylated again by phosphatidylinositol-4-phosphate 5-kinases to form phosphatidylinositol 4,5-bisphosphate. Even though it has been shown that phosphatidylinositol 4,5-bisphosphate is also synthesized from phosphatidylinositol 5-phosphate [PMID 9367159], it is generally accepted that the majority of the phosphatidylinositol 4,5-bisphosphate in mammalian cells comes from phosphatidylinositol 4-phosphate phosphorylation [PMID 12897244].

The last step in this pathway, which is the most important, is catalyzed by phospholipase C enzymes. These enzymes, acting in response to receptor activation, cleave phosphatidylinositol-4,5-bisphosphate to 1,2-diacylglycerol (DAG) and D-myo-inositol (1,4,5)-trisphosphate (IP3).

This signal transduction pathway is common to all eukaryotes, and these enzymes are found from yeast to mammals [PMID 4301226]. However, while yeast only have one or two isoform for each enzyme, mammals have very many isoforms (not all of which are presented here) that are expressed in different tissues and under different circumstances. The presence of so many isoforms enables the transducton of multiple signals without interference in complex networks of signaling cascades that are not yet well understood [PMID 18341203].

For example, humans have at least four isoforms of phosphatidylinositol 4-kinase, four isoforms of phosphatidylinositol-4-phosphate 5-kinase, and eleven isoforms of phospholipase C enzymes that belong to at least six distinct classes [PMID 11395409, 12117804, 17895620].
